One subsystem of EMBL GEMs Pedobacter rhizosphaerae DSM 18610, a genome-scale metabolic model of Pedobacter rhizosphaerae DSM 18610: 4 reactions and 4 genes.
The model file names no subsystems; reactions are grouped by the subsystem or pathway that their identifiers have in BiGG, VMH, KEGG or MetaCyc, so a group may be only a fragment of its pathway.

- 5-amino-1-(5-phospho-D-ribosyl)imidazole + H2O => 4-Amino-5-hydroxymethyl-2-methylpyrimidine + Glycolaldehyde + 0.5 O2 + Phosphate in the cytosol. 4 amino 5 hydroxymethyl 2 methylpyrimidine synthetase, encoded by WP_090888897.1.
- 2 S-Adenosyl-L-methionine + Uroporphyrinogen III => 2 S-Adenosyl-L-homocysteine + 2 H+ + Dihydrosirohydrochlorin in the cytosol. Uroporphyrinogen methyltransferase (EC 2.1.1.107), encoded by WP_090882597.1 or WP_090882643.1.
- NAD+ + Dihydrosirohydrochlorin => H+ + NADH + Sirohydrochlorin in the cytosol. Sirohydrochlorin dehydrogenase  NAD (EC 1.3.1.76), encoded by WP_090882595.1.
- Fe2+ + Sirohydrochlorin => 2 H+ + Siroheme in the cytosol. Sirohydrochlorin ferrochetalase (EC 4.99.1.4), no gene assigned.

Subsystem: Coenzymes and prosthetic groups